Protein lipoylation via endogenous pathway in Nesterenkonia sandarakina

Class: Protein modification. Proteins placed by automatic annotation (unreviewed entries).

Sub-pathway: protein N(6)-(lipoyl)lysine from octanoyl-[acyl-carrier-protein]
Step 1 of 2: lipoyl(octanoyl) transferase (EC 2.3.1.181). Genes: lipB (BCL67_10153, A0A2T0YSL5), lipB (HNR11_002266, A0A7Z0EBA2)
  octanoyl-[ACP] + L-lysyl-[protein] = N(6)-octanoyl-L-lysyl-[protein] + holo-[ACP] + H(+) [RHEA:17665]
Step 2 of 2: lipoyl synthase (EC 2.8.1.8). Genes: lipA (BCL67_10154, A0A2T0YSG8), lipA (HNR11_002267, A0A7Z0E9U8)
  [[Fe-S] cluster scaffold protein carrying a second [4Fe-4S](2+) cluster] + N(6)-octanoyl-L-lysyl-[protein] + 2 oxidized [2Fe-2S]-[ferredoxin] + 2 S-adenosyl-L-methionine + 4 H(+) = [[Fe-S] cluster scaffold protein] + N(6)-[(R)-dihydrolipoyl]-L-lysyl-[protein] + 4 Fe(3+) + 2 hydrogen sulfide + 2 5'-deoxyadenosine + 2 L-methionine + 2 reduced [2Fe-2S]-[ferredoxin] [RHEA:16585]
